Organism: Phoenicopterus ruber ruber. Proteins placed by automatic annotation (unreviewed entries).

Sub-pathway: GDP-L-fucose from GDP-alpha-D-mannose
Step 2 of 2: GDP-L-fucose synthase (EC 1.1.1.271). Genes: N337_03802 (A0A091UD38)
  GDP-beta-L-fucose + NADP(+) = GDP-4-dehydro-alpha-D-rhamnose + NADPH + H(+) [RHEA:18885]

Pathway: GDP-L-fucose biosynthesis via de novo pathway (nucleotide-sugar biosynthesis) in Phoenicopterus ruber ruber.
